Selenocysteinyl-tRNA(Sec) biosynthesis in Acuticoccus sediminis

Class: Aminoacyl-tRNA biosynthesis. Proteins placed by automatic annotation (unreviewed entries).

Sub-pathway: L-seryl-tRNA(Sec) from L-serine and tRNA(Sec)
Step 1 of 1: serine--tRNA ligase (EC 6.1.1.11). Genes: serS (DLJ53_18270, A0A8B2NRH5)
  tRNA(Ser) + L-serine + ATP = L-seryl-tRNA(Ser) + AMP + diphosphate + H(+) [RHEA:12292]
  tRNA(Sec) + L-serine + ATP = L-seryl-tRNA(Sec) + AMP + diphosphate + H(+) [RHEA:42580]
